Organism: Luteibacter anthropi. Proteins placed by automatic annotation (unreviewed entries).

Sub-pathway: GDP-alpha-D-mannose from alpha-D-mannose 1-phosphate (GTP route)
Step 1 of 1: mannose-1-phosphate guanylyltransferase (EC 2.7.7.13). Genes: HBF25_19495 (A0A7X5UE03)
  alpha-D-mannose 1-phosphate + GTP + H(+) = GDP-alpha-D-mannose + diphosphate [RHEA:15229]

Pathway: GDP-alpha-D-mannose biosynthesis (nucleotide-sugar biosynthesis) in Luteibacter anthropi.
